A KEGG organism pathway
Organism: Clostridium scindens (Prokaryotes > Bacteria > Clostridia > Lachnoclostridium)
The steps and any description are KEGG's general ones. This genome's genes are matched to them by orthology.

[Genes]
  HDCHBGLK_01411: hypothetical protein [K12257]
  HDCHBGLK_03418: hypothetical protein [K12257]
  secE (HDCHBGLK_00817): Protein translocase subunit SecE [K03073]
  secG (HDCHBGLK_02166): putative protein-export membrane protein SecG [K03075]
  secY (HDCHBGLK_00515): Protein translocase subunit SecY [K03076]
  HDCHBGLK_02820: hypothetical protein [K03210]
  yidC2 (HDCHBGLK_01193): Membrane protein insertase YidC 2 [K03217]
  secA (HDCHBGLK_00029): Protein translocase subunit SecA [K03070; EC 7.4.2.8]
  ftsY (HDCHBGLK_02919): Signal recognition particle receptor FtsY [K03110]
  ffh (HDCHBGLK_03244): Signal recognition particle protein [K03106; EC 3.6.5.4]

Name of this pathway: Bacterial secretion system - Clostridium scindens
KEGG pathway csci03070
Class: Environmental Information Processing > Membrane transport
